Organism: Thermophagus xiamenensis. Proteins placed by automatic annotation (unreviewed entries).

Sub-pathway: GDP-L-fucose from GDP-alpha-D-mannose
Step 2 of 2: GDP-L-fucose synthase (EC 1.1.1.271). Genes: fcl (SAMN05444380_12233, A0A1I2ED04)
  GDP-beta-L-fucose + NADP(+) = GDP-4-dehydro-alpha-D-rhamnose + NADPH + H(+) [RHEA:18885]

Pathway: GDP-L-fucose biosynthesis via de novo pathway (nucleotide-sugar biosynthesis) in Thermophagus xiamenensis.
